RNA polymerase in Marinithermus hydrothermalis DSM 14884

Genome GCF_000195335.1 (Deinococcota); 6 of 16 orthologous groups present.

- RpoA, DNA-directed RNA polymerase, alpha subunit/40 kD subunit (COG0202): MARKY_RS08540 (WP_013704480.1, 317 aa)
- RpoB, DNA-directed RNA polymerase, beta subunit/140 kD subunit (COG0085): MARKY_RS02300 (WP_013703251.1, 1121 aa)
- RpoC, DNA-directed RNA polymerase, beta' subunit/160 kD subunit (COG0086): MARKY_RS02305 (WP_013703252.1, 1529 aa)
- RpoD, DNA-directed RNA polymerase, sigma subunit (sigma70/sigma32) (COG0568): MARKY_RS07345 (WP_013704242.1, 477 aa)
- RpoE, DNA-directed RNA polymerase specialized sigma subunit, sigma24 family (COG1595): MARKY_RS05370 (WP_013703861.1, 177 aa)
- RpoZ, DNA-directed RNA polymerase, subunit K/omega (COG1758): MARKY_RS08160 (WP_013704405.1, 100 aa)
Not found in this genome: RpoE (COG3343), RpoEps (COG5503), RpoF (COG1460), RpoN (COG1508), FliA (COG1191), RPB5 (COG2012), RPB7 (COG1095), RPB9 (COG1594), RPB11 (COG1761), RPC10 (COG1996)
